Naphthalene degradation - Rhodococcus globerulus
KEGG pathway rgo00626
Organism: Rhodococcus globerulus (Prokaryotes > Bacteria > Actinomycetota > Rhodococcus)
Derived from the reference map by orthology, which does not show that the pathway is active here.
Class: Metabolism > Xenobiotics biodegradation and metabolism

Reactions
  1-Hydroxymethylnaphthalene => 1-Naphthaldehyde. 1-Hydroxymethylnaphthalene + NAD+ <=> 1-Naphthaldehyde + NADH + H+ (R06917, EC 1.1.1.1). Catalysed by S-(hydroxymethyl)glutathione dehydrogenase / alcohol dehydrogenase: KYT97_15890, KYT97_24685, KYT97_25510; alcohol dehydrogenase, propanol-preferring: adhP (KYT97_02255), KYT97_18130, KYT97_25290, KYT97_25695.
  (2-Naphthyl)methanol => 2-Naphthaldehyde. (2-Naphthyl)methanol + NAD+ <=> 2-Naphthaldehyde + NADH + H+ (R06927, EC 1.1.1.1). Catalysed by S-(hydroxymethyl)glutathione dehydrogenase / alcohol dehydrogenase: KYT97_15890, KYT97_24685, KYT97_25510; alcohol dehydrogenase, propanol-preferring: adhP, KYT97_18130, KYT97_25290, KYT97_25695.
